Heme O biosynthesis in Aquipseudomonas guryensis

Class: Porphyrin-containing compound metabolism. Proteins placed by automatic annotation (unreviewed entries).

Sub-pathway: heme O from protoheme
Step 1 of 1: heme o synthase (EC 2.5.1.141). Genes: cyoE (H3H45_05250, A0A7W4H3T2)
  heme b + (2E,6E)-farnesyl diphosphate + H2O = Fe(II)-heme o + diphosphate [RHEA:28070]
